AGORA2 Streptococcus mutans ERR2221174: Exchange/demand reaction
Organism: Streptococcus mutans ERR2221174
155 reactions and 112 genes.

1. Demand for ATP, Cytosolic
   ATP + Water => ADP + proton + hydrogenphosphate  (cytosol)

2. DNA replication
   => DNA replication  (cytosol)
   Genes: ERR2221174.contigs.RAST.CDS.1565 and ERR2221174.contigs.RAST.CDS.1902 and ERR2221174.contigs.RAST.CDS.612 and ERR2221174.contigs.RAST.CDS.1526 and ERR2221174.contigs.RAST.CDS.1935 and ERR2221174.contigs.RAST.CDS.1571 and ERR2221174.contigs.RAST.CDS.1596 and ERR2221174.contigs.RAST.CDS.577 and ERR2221174.contigs.RAST.CDS.1345 and ERR2221174.contigs.RAST.CDS.84 and ERR2221174.contigs.RAST.CDS.998 and ERR2221174.contigs.RAST.CDS.386 and ERR2221174.contigs.RAST.CDS.874 and ERR2221174.contigs.RAST.CDS.1580 and ERR2221174.contigs.RAST.CDS.969 and ERR2221174.contigs.RAST.CDS.1652 and ERR2221174.contigs.RAST.CDS.1873 and ERR2221174.contigs.RAST.CDS.2014 and ERR2221174.contigs.RAST.CDS.1527 and unknown gene and ERR2221174.contigs.RAST.CDS.1187 and ERR2221174.contigs.RAST.CDS.387 and unknown gene

3. Protein biosynthesis
   => Protein biosynthesis  (cytosol)
   Genes: (ERR2221174.contigs.RAST.CDS.214 or ERR2221174.contigs.RAST.CDS.1467) and ERR2221174.contigs.RAST.CDS.1381 and ERR2221174.contigs.RAST.CDS.1395 and ERR2221174.contigs.RAST.CDS.1375 and ERR2221174.contigs.RAST.CDS.1502 and ERR2221174.contigs.RAST.CDS.293 and ERR2221174.contigs.RAST.CDS.1940 and ERR2221174.contigs.RAST.CDS.1374 and ERR2221174.contigs.RAST.CDS.1037 and ERR2221174.contigs.RAST.CDS.1386 and ERR2221174.contigs.RAST.CDS.340 and ERR2221174.contigs.RAST.CDS.514 and ERR2221174.contigs.RAST.CDS.63 and ERR2221174.contigs.RAST.CDS.1376 and ERR2221174.contigs.RAST.CDS.1470 and (ERR2221174.contigs.RAST.CDS.1963 or ERR2221174.contigs.RAST.CDS.1471 or ERR2221174.contigs.RAST.CDS.1319) and ERR2221174.contigs.RAST.CDS.992 and ERR2221174.contigs.RAST.CDS.531 and ERR2221174.contigs.RAST.CDS.1990 and ERR2221174.contigs.RAST.CDS.635 and ERR2221174.contigs.RAST.CDS.1186 and ERR2221174.contigs.RAST.CDS.1872 and ERR2221174.contigs.RAST.CDS.1390 and ERR2221174.contigs.RAST.CDS.515 and ERR2221174.contigs.RAST.CDS.1112 and ERR2221174.contigs.RAST.CDS.231 and ERR2221174.contigs.RAST.CDS.1384 and ERR2221174.contigs.RAST.CDS.212 and ERR2221174.contigs.RAST.CDS.1216 and ERR2221174.contigs.RAST.CDS.1406 and ERR2221174.contigs.RAST.CDS.1389 and ERR2221174.contigs.RAST.CDS.847 and unknown gene and ERR2221174.contigs.RAST.CDS.1324 and ERR2221174.contigs.RAST.CDS.1382 and ERR2221174.contigs.RAST.CDS.970 and ERR2221174.contigs.RAST.CDS.1227 and ERR2221174.contigs.RAST.CDS.1536 and ERR2221174.contigs.RAST.CDS.1639 and ERR2221174.contigs.RAST.CDS.1393 and ERR2221174.contigs.RAST.CDS.1398 and ERR2221174.contigs.RAST.CDS.1388 and ERR2221174.contigs.RAST.CDS.1397 and ERR2221174.contigs.RAST.CDS.1468 and ERR2221174.contigs.RAST.CDS.849 and ERR2221174.contigs.RAST.CDS.211 and ERR2221174.contigs.RAST.CDS.968 and ERR2221174.contigs.RAST.CDS.1387 and ERR2221174.contigs.RAST.CDS.1400 and ERR2221174.contigs.RAST.CDS.1399 and ERR2221174.contigs.RAST.CDS.154 and ERR2221174.contigs.RAST.CDS.1498 and ERR2221174.contigs.RAST.CDS.213 and ERR2221174.contigs.RAST.CDS.244 and ERR2221174.contigs.RAST.CDS.1979 and ERR2221174.contigs.RAST.CDS.304 and ERR2221174.contigs.RAST.CDS.1391 and ERR2221174.contigs.RAST.CDS.1464 and ERR2221174.contigs.RAST.CDS.1215 and ERR2221174.contigs.RAST.CDS.1383 and ERR2221174.contigs.RAST.CDS.831 and ERR2221174.contigs.RAST.CDS.1380 and ERR2221174.contigs.RAST.CDS.1385 and ERR2221174.contigs.RAST.CDS.1038 and ERR2221174.contigs.RAST.CDS.308 and ERR2221174.contigs.RAST.CDS.153 and ERR2221174.contigs.RAST.CDS.920 and ERR2221174.contigs.RAST.CDS.877 and ERR2221174.contigs.RAST.CDS.1392 and ERR2221174.contigs.RAST.CDS.1394 and (ERR2221174.contigs.RAST.CDS.1865 or ERR2221174.contigs.RAST.CDS.1870) and ERR2221174.contigs.RAST.CDS.76 and ERR2221174.contigs.RAST.CDS.1519 and ERR2221174.contigs.RAST.CDS.292 and ERR2221174.contigs.RAST.CDS.1372 and ERR2221174.contigs.RAST.CDS.541 and ERR2221174.contigs.RAST.CDS.1396

4. RNA transcription
   => RNA transcription  (cytosol)
   Genes: ERR2221174.contigs.RAST.CDS.458 and ERR2221174.contigs.RAST.CDS.1876 and ERR2221174.contigs.RAST.CDS.1877 and unknown gene and ERR2221174.contigs.RAST.CDS.1229 and ERR2221174.contigs.RAST.CDS.873 and ERR2221174.contigs.RAST.CDS.1373 and ERR2221174.contigs.RAST.CDS.1230 and unknown gene and ERR2221174.contigs.RAST.CDS.535 and ERR2221174.contigs.RAST.CDS.1874 and ERR2221174.contigs.RAST.CDS.828 and ERR2221174.contigs.RAST.CDS.1086

Boundary reactions, cytosol, leaves the system: 2-(Hydroxymethyl)phenol; 4-Hydroxy-benzyl alcohol; 5-deoxyribose; 5-Methylthio-D-ribose; Hydroquinone; KDO(2)-lipid IV(A) with laurate; teichuronic acid (GlcA + GalNac, 45 repeating unit).

Boundary reactions, cytosol, both ways: 4,5-dihydroxy-2,3-pentanedione; Produced biomass; Peptidoglycan polymer (n-1 subunits).

Boundary reactions, extracellular space, both ways: meso-2,6-Diaminoheptanedioate; 4-Aminobenzoate; L-cysteate(1-); Acetate; Acetaldehyde; N-acetyl-D-glucosamine; (R)-Acetoin; Adenine; L-alanine; L-alanyl-L-aspartate; L-alanyl-L-glutamine; L-alanyl-L-glutamate; L-alanylglycine; L-alanyl-L-histidine; L-alanyl-L-leucine; L-alanyl-L-threonine; L-arabinose; Arbutin; L-arginine; Arsenobetaine; L-aspartate; Biotin; butanesulfonate; benzoate; Benzamide; calcium(2+); Cadmium; cellobiose; L-cysteinylglycine; Choline; Choline sulfate; Citrate; Chloride; Carbon dioxide; Co2+; L-Carnitine; crotonobetaine; Cu2+; L-cysteine; Diacetyl; ethanesulfonate; Ethanol; Fe2+; Fe3+; Ferrichrome; Folate; Formate; D-Fructose; Fumarate; D-Galactose; galactitol; D-Glucosamine; gamma-butyrobetaine; D-glucose; L-glutamine; L-glutamate; Glycine; Glycyl-L-asparagine; Glycyl-L-aspartate; glycine betaine; Gly-Cys; Glycyl-L-glutamine; Glycyl-L-glutamate; Glycylleucine; Glycyl-L-methionine; Glycylphenylalanine; Glycylproline; Glycyl-L-tyrosine; Guanosine; Guanine; proton; Water; Hydrogen sulfide; hexanesulfonate; Hg2+; Hypoxanthine; L-isoleucine; Chicory inulin; Isethionic acid; potassium; Kestose (2 fru, 1 glc inulin-type fructo-oligosaccharide); Kestopentaose (4 fru, 1 glc inulin-type fructo-oligosaccharide); Kestotetraose (3 fru, 1 glc inulin-type fructo-oligosaccharide); L-lactate; Lactose; L-leucine; L-lysine; Maltose; Maltohexaose; maltotriose; D-Mannose; mannotriose (beta-1,4); Melibiose; D-Methionine; L-methionine; L-methionyl-L-alanine; L-methionine-R-sulfoxide; L-Methionine Sulfoxide; magnesium; Mn2+; D-Mannitol; 3-(n-Morpholino)Propanesulfonic Acid; Menaquinone 7; methanesulfonate; Nicotinate; Nicotinamide; Ammonium; NMN; O2; octadecanoate (n-C18:0); Lead; L-phenylalanine; Protoheme; hydrogenphosphate; (R)-Pantothenate; L-proline; Putrescine; Pyridoxamine; Raffinose; Riboflavin; Salicin; D-glucitol; L-serine; sulfate; Spermidine; starch, structure 1 (1,6-{7[1,4-Glc], 4[1,4-Glc]}); starch, structure 2 (1,6-{2[1,4-Glc], [1,4-Glc]}); Succinate; Sucrose; sulfoacetate; Taurine; Thiamin; L-threonine; Trehalose; L-tryptophan; L-tyrosine; uracil; Urea; L-valine; xylitol; Zinc.

Genes: ERR2221174.contigs.RAST.CDS.1565, ERR2221174.contigs.RAST.CDS.1902, ERR2221174.contigs.RAST.CDS.612, ERR2221174.contigs.RAST.CDS.1526, ERR2221174.contigs.RAST.CDS.1935, ERR2221174.contigs.RAST.CDS.1571, ERR2221174.contigs.RAST.CDS.1596, ERR2221174.contigs.RAST.CDS.577, ERR2221174.contigs.RAST.CDS.1345, ERR2221174.contigs.RAST.CDS.84, ERR2221174.contigs.RAST.CDS.998, ERR2221174.contigs.RAST.CDS.386, ERR2221174.contigs.RAST.CDS.874, ERR2221174.contigs.RAST.CDS.1580, ERR2221174.contigs.RAST.CDS.969, ERR2221174.contigs.RAST.CDS.1652, ERR2221174.contigs.RAST.CDS.1873, ERR2221174.contigs.RAST.CDS.2014, ERR2221174.contigs.RAST.CDS.1527, ERR2221174.contigs.RAST.CDS.1187, ERR2221174.contigs.RAST.CDS.387, ERR2221174.contigs.RAST.CDS.214, ERR2221174.contigs.RAST.CDS.1467, ERR2221174.contigs.RAST.CDS.1381, ERR2221174.contigs.RAST.CDS.1395, ERR2221174.contigs.RAST.CDS.1375, ERR2221174.contigs.RAST.CDS.1502, ERR2221174.contigs.RAST.CDS.293, ERR2221174.contigs.RAST.CDS.1940, ERR2221174.contigs.RAST.CDS.1374, ERR2221174.contigs.RAST.CDS.1037, ERR2221174.contigs.RAST.CDS.1386, ERR2221174.contigs.RAST.CDS.340, ERR2221174.contigs.RAST.CDS.514, ERR2221174.contigs.RAST.CDS.63, ERR2221174.contigs.RAST.CDS.1376, ERR2221174.contigs.RAST.CDS.1470, ERR2221174.contigs.RAST.CDS.1963, ERR2221174.contigs.RAST.CDS.1471, ERR2221174.contigs.RAST.CDS.1319, ERR2221174.contigs.RAST.CDS.992, ERR2221174.contigs.RAST.CDS.531, ERR2221174.contigs.RAST.CDS.1990, ERR2221174.contigs.RAST.CDS.635, ERR2221174.contigs.RAST.CDS.1186, ERR2221174.contigs.RAST.CDS.1872, ERR2221174.contigs.RAST.CDS.1390, ERR2221174.contigs.RAST.CDS.515, ERR2221174.contigs.RAST.CDS.1112, ERR2221174.contigs.RAST.CDS.231, ERR2221174.contigs.RAST.CDS.1384, ERR2221174.contigs.RAST.CDS.212, ERR2221174.contigs.RAST.CDS.1216, ERR2221174.contigs.RAST.CDS.1406, ERR2221174.contigs.RAST.CDS.1389, ERR2221174.contigs.RAST.CDS.847, ERR2221174.contigs.RAST.CDS.1324, ERR2221174.contigs.RAST.CDS.1382, ERR2221174.contigs.RAST.CDS.970, ERR2221174.contigs.RAST.CDS.1227, ERR2221174.contigs.RAST.CDS.1536, ERR2221174.contigs.RAST.CDS.1639, ERR2221174.contigs.RAST.CDS.1393, ERR2221174.contigs.RAST.CDS.1398, ERR2221174.contigs.RAST.CDS.1388, ERR2221174.contigs.RAST.CDS.1397, ERR2221174.contigs.RAST.CDS.1468, ERR2221174.contigs.RAST.CDS.849, ERR2221174.contigs.RAST.CDS.211, ERR2221174.contigs.RAST.CDS.968, ERR2221174.contigs.RAST.CDS.1387, ERR2221174.contigs.RAST.CDS.1400, ERR2221174.contigs.RAST.CDS.1399, ERR2221174.contigs.RAST.CDS.154, ERR2221174.contigs.RAST.CDS.1498, ERR2221174.contigs.RAST.CDS.213, ERR2221174.contigs.RAST.CDS.244, ERR2221174.contigs.RAST.CDS.1979, ERR2221174.contigs.RAST.CDS.304, ERR2221174.contigs.RAST.CDS.1391, ERR2221174.contigs.RAST.CDS.1464, ERR2221174.contigs.RAST.CDS.1215, ERR2221174.contigs.RAST.CDS.1383, ERR2221174.contigs.RAST.CDS.831, ERR2221174.contigs.RAST.CDS.1380, ERR2221174.contigs.RAST.CDS.1385, ERR2221174.contigs.RAST.CDS.1038, ERR2221174.contigs.RAST.CDS.308, ERR2221174.contigs.RAST.CDS.153, ERR2221174.contigs.RAST.CDS.920, ERR2221174.contigs.RAST.CDS.877, ERR2221174.contigs.RAST.CDS.1392, ERR2221174.contigs.RAST.CDS.1394, ERR2221174.contigs.RAST.CDS.1865, ERR2221174.contigs.RAST.CDS.1870, ERR2221174.contigs.RAST.CDS.76, ERR2221174.contigs.RAST.CDS.1519, ERR2221174.contigs.RAST.CDS.292, ERR2221174.contigs.RAST.CDS.1372, ERR2221174.contigs.RAST.CDS.541, ERR2221174.contigs.RAST.CDS.1396, ERR2221174.contigs.RAST.CDS.458, ERR2221174.contigs.RAST.CDS.1876, ERR2221174.contigs.RAST.CDS.1877, ERR2221174.contigs.RAST.CDS.1229, ERR2221174.contigs.RAST.CDS.873, ERR2221174.contigs.RAST.CDS.1373, ERR2221174.contigs.RAST.CDS.1230, ERR2221174.contigs.RAST.CDS.535, ERR2221174.contigs.RAST.CDS.1874, ERR2221174.contigs.RAST.CDS.828, ERR2221174.contigs.RAST.CDS.1086